# Fatty acid degradation - Achromobacter seleniivolatilans
KEGG pathway asel00071
Organism: Achromobacter seleniivolatilans (Prokaryotes > Bacteria > Betaproteobacteria > Achromobacter)
Projected from a reference pathway through KEGG orthologs, so not all of it need apply to this organism.
Class: Metabolism > Lipid metabolism

[beta-Oxidation (module M00087, complete in this genome)]
(1) Palmitoyl-CoA => trans-Hexadec-2-enoyl-CoA. Palmitoyl-CoA + FAD <=> trans-Hexadec-2-enoyl-CoA + FADH2 (R01279, EC 1.3.8.7, 1.3.8.8, 1.3.99.-). Catalysed by acyl-CoA dehydrogenase: RAS12_06055, RAS12_09485, RAS12_19145; long-chain-acyl-CoA dehydrogenase: RAS12_14655, RAS12_30070; acyl-CoA dehydrogenase: RAS12_01185, RAS12_17710.
(2) trans-Hexadec-2-enoyl-CoA <=> (S)-3-Hydroxyhexadecanoyl-CoA. (S)-3-Hydroxyhexadecanoyl-CoA <=> trans-Hexadec-2-enoyl-CoA + H2O (R04738, EC 4.2.1.17). Catalysed by enoyl-CoA hydratase: RAS12_19940; 3-hydroxyacyl-CoA dehydrogenase / enoyl-CoA hydratase / 3-hydroxybutyryl-CoA epimerase: RAS12_01175.
(3) (S)-3-Hydroxyhexadecanoyl-CoA <=> 3-Oxopalmitoyl-CoA. (S)-3-Hydroxyhexadecanoyl-CoA + NAD+ <=> 3-Oxopalmitoyl-CoA + NADH + H+ (R04737, EC 1.1.1.35). Catalysed by 3-hydroxyacyl-CoA dehydrogenase / enoyl-CoA hydratase / 3-hydroxybutyryl-CoA epimerase: RAS12_01175; 3-hydroxyacyl-CoA dehydrogenase: RAS12_01165, RAS12_04710.
(4) 3-Oxopalmitoyl-CoA <=> Tetradecanoyl-CoA + Acetyl-CoA. Tetradecanoyl-CoA + Acetyl-CoA <=> CoA + 3-Oxopalmitoyl-CoA (R03991, EC 2.3.1.16). Catalysed by acetyl-CoA acyltransferase: RAS12_01160, RAS12_03430, RAS12_04705, RAS12_24545.
(5) Tetradecanoyl-CoA => trans-Tetradec-2-enoyl-CoA. Tetradecanoyl-CoA + FAD <=> trans-Tetradec-2-enoyl-CoA + FADH2 (R03990, EC 1.3.8.7, 1.3.8.8, 1.3.99.-). Catalysed by acyl-CoA dehydrogenase: RAS12_06055, RAS12_09485, RAS12_19145; long-chain-acyl-CoA dehydrogenase: RAS12_14655, RAS12_30070; acyl-CoA dehydrogenase: RAS12_01185, RAS12_17710.
(6) trans-Tetradec-2-enoyl-CoA <=> (S)-3-Hydroxytetradecanoyl-CoA. (S)-3-Hydroxytetradecanoyl-CoA <=> trans-Tetradec-2-enoyl-CoA + H2O (R04740, EC 4.2.1.17). Catalysed by enoyl-CoA hydratase: RAS12_19940; 3-hydroxyacyl-CoA dehydrogenase / enoyl-CoA hydratase / 3-hydroxybutyryl-CoA epimerase: RAS12_01175.
(7) (S)-3-Hydroxytetradecanoyl-CoA <=> 3-Oxotetradecanoyl-CoA. (S)-3-Hydroxytetradecanoyl-CoA + NAD+ <=> 3-Oxotetradecanoyl-CoA + NADH (R04739, EC 1.1.1.35). Catalysed by 3-hydroxyacyl-CoA dehydrogenase / enoyl-CoA hydratase / 3-hydroxybutyryl-CoA epimerase: RAS12_01175; 3-hydroxyacyl-CoA dehydrogenase: RAS12_01165, RAS12_04710.
(8) 3-Oxotetradecanoyl-CoA <=> Lauroyl-CoA + Acetyl-CoA. Lauroyl-CoA + Acetyl-CoA <=> CoA + 3-Oxotetradecanoyl-CoA (R03858, EC 2.3.1.16). Catalysed by acetyl-CoA acyltransferase: RAS12_01160, RAS12_03430, RAS12_04705, RAS12_24545.
(9) Lauroyl-CoA => 2-trans-Dodecenoyl-CoA. Lauroyl-CoA + FAD <=> 2-trans-Dodecenoyl-CoA + FADH2 (R03857, EC 1.3.8.7, 1.3.8.8, 1.3.99.-). Catalysed by acyl-CoA dehydrogenase: RAS12_06055, RAS12_09485, RAS12_19145; long-chain-acyl-CoA dehydrogenase: RAS12_14655, RAS12_30070; acyl-CoA dehydrogenase: RAS12_01185, RAS12_17710.
(10) 2-trans-Dodecenoyl-CoA <=> (S)-3-Hydroxydodecanoyl-CoA. (S)-3-Hydroxydodecanoyl-CoA <=> 2-trans-Dodecenoyl-CoA + H2O (R04170, EC 4.2.1.17). Catalysed by enoyl-CoA hydratase: RAS12_19940; 3-hydroxyacyl-CoA dehydrogenase / enoyl-CoA hydratase / 3-hydroxybutyryl-CoA epimerase: RAS12_01175.
(11) (S)-3-Hydroxydodecanoyl-CoA <=> 3-Oxododecanoyl-CoA. (S)-3-Hydroxydodecanoyl-CoA + NAD+ <=> 3-Oxododecanoyl-CoA + NADH + H+ (R04741, EC 1.1.1.35). Catalysed by 3-hydroxyacyl-CoA dehydrogenase / enoyl-CoA hydratase / 3-hydroxybutyryl-CoA epimerase: RAS12_01175; 3-hydroxyacyl-CoA dehydrogenase: RAS12_01165, RAS12_04710.
(12) 3-Oxododecanoyl-CoA <=> Decanoyl-CoA + Acetyl-CoA. Decanoyl-CoA + Acetyl-CoA <=> CoA + 3-Oxododecanoyl-CoA (R04742, EC 2.3.1.16). Catalysed by acetyl-CoA acyltransferase: RAS12_01160, RAS12_03430, RAS12_04705, RAS12_24545.
(13) Decanoyl-CoA => trans-Dec-2-enoyl-CoA. Decanoyl-CoA + FAD <=> trans-Dec-2-enoyl-CoA + FADH2 (R04754, EC 1.3.8.7, 1.3.8.8, 1.3.99.-). Catalysed by acyl-CoA dehydrogenase: RAS12_06055, RAS12_09485, RAS12_19145; long-chain-acyl-CoA dehydrogenase: RAS12_14655, RAS12_30070; acyl-CoA dehydrogenase: RAS12_01185, RAS12_17710.
(14) trans-Dec-2-enoyl-CoA <=> (S)-Hydroxydecanoyl-CoA. (S)-Hydroxydecanoyl-CoA <=> trans-Dec-2-enoyl-CoA + H2O (R04744, EC 4.2.1.17). Catalysed by enoyl-CoA hydratase: RAS12_19940; 3-hydroxyacyl-CoA dehydrogenase / enoyl-CoA hydratase / 3-hydroxybutyryl-CoA epimerase: RAS12_01175.
(15) (S)-Hydroxydecanoyl-CoA <=> 3-Oxodecanoyl-CoA. (S)-Hydroxydecanoyl-CoA + NAD+ <=> 3-Oxodecanoyl-CoA + NADH + H+ (R04743, EC 1.1.1.35). Catalysed by 3-hydroxyacyl-CoA dehydrogenase: RAS12_01165, RAS12_04710.
(16) 3-Oxodecanoyl-CoA <=> Octanoyl-CoA + Acetyl-CoA. Octanoyl-CoA + Acetyl-CoA <=> CoA + 3-Oxodecanoyl-CoA (R03778, EC 2.3.1.16). Catalysed by acetyl-CoA acyltransferase: RAS12_01160, RAS12_03430, RAS12_04705, RAS12_24545.
(17) Octanoyl-CoA => trans-Oct-2-enoyl-CoA. Octanoyl-CoA + FAD <=> trans-Oct-2-enoyl-CoA + FADH2 (R03777, EC 1.3.8.7, 1.3.8.8, 1.3.99.-). Catalysed by acyl-CoA dehydrogenase: RAS12_06055, RAS12_09485, RAS12_19145; long-chain-acyl-CoA dehydrogenase: RAS12_14655, RAS12_30070; acyl-CoA dehydrogenase: RAS12_01185, RAS12_17710.
(18) trans-Oct-2-enoyl-CoA <=> (S)-3-Hydroxyoctanoyl-CoA. (S)-3-Hydroxyoctanoyl-CoA <=> trans-Oct-2-enoyl-CoA + H2O (R04746, EC 4.2.1.17). Catalysed by enoyl-CoA hydratase: RAS12_19940; 3-hydroxyacyl-CoA dehydrogenase / enoyl-CoA hydratase / 3-hydroxybutyryl-CoA epimerase: RAS12_01175.
(19) (S)-3-Hydroxyoctanoyl-CoA <=> 3-Oxooctanoyl-CoA. (S)-3-Hydroxyoctanoyl-CoA + NAD+ <=> 3-Oxooctanoyl-CoA + NADH + H+ (R04745, EC 1.1.1.35). Catalysed by 3-hydroxyacyl-CoA dehydrogenase / enoyl-CoA hydratase / 3-hydroxybutyryl-CoA epimerase: RAS12_01175; 3-hydroxyacyl-CoA dehydrogenase: RAS12_01165, RAS12_04710.
(20) 3-Oxooctanoyl-CoA <=> Hexanoyl-CoA + Acetyl-CoA. Hexanoyl-CoA + Acetyl-CoA <=> CoA + 3-Oxooctanoyl-CoA (R04747, EC 2.3.1.16). Catalysed by acetyl-CoA acyltransferase: RAS12_01160, RAS12_03430, RAS12_04705, RAS12_24545.
(21) Hexanoyl-CoA => trans-Hex-2-enoyl-CoA. Hexanoyl-CoA + FAD <=> trans-Hex-2-enoyl-CoA + FADH2 (R04751, EC 1.3.8.1, 1.3.8.7, 1.3.8.8, 1.3.99.-). Catalysed by butyryl-CoA dehydrogenase: RAS12_05515; acyl-CoA dehydrogenase: RAS12_06055, RAS12_09485, RAS12_19145; long-chain-acyl-CoA dehydrogenase: RAS12_14655, RAS12_30070; acyl-CoA dehydrogenase: RAS12_01185, RAS12_17710.
(22) trans-Hex-2-enoyl-CoA <=> (S)-Hydroxyhexanoyl-CoA. (S)-Hydroxyhexanoyl-CoA <=> trans-Hex-2-enoyl-CoA + H2O (R04749, EC 4.2.1.17). Catalysed by enoyl-CoA hydratase: RAS12_19940; 3-hydroxyacyl-CoA dehydrogenase / enoyl-CoA hydratase / 3-hydroxybutyryl-CoA epimerase: RAS12_01175.
(23) (S)-Hydroxyhexanoyl-CoA <=> 3-Oxohexanoyl-CoA. (S)-Hydroxyhexanoyl-CoA + NAD+ <=> 3-Oxohexanoyl-CoA + NADH + H+ (R04748, EC 1.1.1.35). Catalysed by 3-hydroxyacyl-CoA dehydrogenase / enoyl-CoA hydratase / 3-hydroxybutyryl-CoA epimerase: RAS12_01175; 3-hydroxyacyl-CoA dehydrogenase: RAS12_01165, RAS12_04710.
(24) 3-Oxohexanoyl-CoA <=> Butanoyl-CoA + Acetyl-CoA. Acetyl-CoA + Butanoyl-CoA <=> CoA + 3-Oxohexanoyl-CoA (R01177, EC 2.3.1.16, 2.3.1.9). Catalysed by acetyl-CoA C-acetyltransferase: RAS12_01180, RAS12_01620, RAS12_04580, RAS12_21195; acetyl-CoA acyltransferase: RAS12_01160, RAS12_03430, RAS12_04705, RAS12_24545.
(25) Butanoyl-CoA => Crotonoyl-CoA. Butanoyl-CoA + FAD <=> FADH2 + Crotonoyl-CoA (R01175, EC 1.3.8.1, 1.3.8.7, 1.3.99.-). Catalysed by butyryl-CoA dehydrogenase: RAS12_05515; acyl-CoA dehydrogenase: RAS12_06055, RAS12_09485, RAS12_19145; acyl-CoA dehydrogenase: RAS12_01185, RAS12_17710.
(26) Crotonoyl-CoA <=> (S)-3-Hydroxybutanoyl-CoA. (S)-3-Hydroxybutanoyl-CoA <=> Crotonoyl-CoA + H2O (R03026, EC 4.2.1.17). Catalysed by enoyl-CoA hydratase: RAS12_19940; 3-hydroxyacyl-CoA dehydrogenase / enoyl-CoA hydratase / 3-hydroxybutyryl-CoA epimerase: RAS12_01175.
(27) (S)-3-Hydroxybutanoyl-CoA <=> Acetoacetyl-CoA. (S)-3-Hydroxybutanoyl-CoA + NAD+ <=> Acetoacetyl-CoA + NADH + H+ (R01975, EC 1.1.1.35). Catalysed by 3-hydroxyacyl-CoA dehydrogenase / enoyl-CoA hydratase / 3-hydroxybutyryl-CoA epimerase: RAS12_01175; 3-hydroxyacyl-CoA dehydrogenase: RAS12_01165, RAS12_04710.
(28) Acetoacetyl-CoA <=> Acetyl-CoA. 2 Acetyl-CoA <=> CoA + Acetoacetyl-CoA (R00238, EC 2.3.1.16, 2.3.1.9). Catalysed by acetyl-CoA C-acetyltransferase: RAS12_01180, RAS12_01620, RAS12_04580, RAS12_21195; acetyl-CoA acyltransferase: RAS12_01160, RAS12_03430, RAS12_04705, RAS12_24545.

[Further reactions]
  Hexadecanoic acid <=> Palmitoyl-CoA. ATP + Hexadecanoic acid + CoA <=> AMP + Palmitoyl-CoA + Diphosphate (R01280, EC 6.2.1.3). Catalysed by long-chain-fatty-acid---CoA ligase: RAS12_01145, RAS12_01535, RAS12_03425, RAS12_17600, RAS12_17960, RAS12_23085.
  (S)-3-Hydroxybutanoyl-CoA <=> (R)-3-Hydroxybutanoyl-CoA (R03276, EC 5.1.2.3). Catalysed by 3-hydroxyacyl-CoA dehydrogenase / enoyl-CoA hydratase / 3-hydroxybutyryl-CoA epimerase: RAS12_01175.
  Glutaryl-CoA => Crotonoyl-CoA. Glutaryl-CoA + FAD <=> FADH2 + Crotonoyl-CoA + CO2 (R02487, EC 1.3.8.6). Catalysed by glutaryl-CoA dehydrogenase: RAS12_29185.
  Primary alcohol <=> Aldehyde. Primary alcohol + NAD+ <=> Aldehyde + NADH + H+ (R00623, EC 1.1.1.1). Catalysed by S-(hydroxymethyl)glutathione dehydrogenase / alcohol dehydrogenase: RAS12_20145; alcohol dehydrogenase, propanol-preferring: RAS12_06320, adhP (RAS12_29215).
  Aldehyde <=> Fatty acid. Aldehyde + NAD+ + H2O <=> Fatty acid + NADH + H+ (R00631, EC 1.2.1.3). Catalysed by aldehyde dehydrogenase (NAD+): RAS12_10165, RAS12_25985.
  Oxidized rubredoxin => Reduced rubredoxin. 2 Reduced rubredoxin + NAD+ + H+ <=> 2 Oxidized rubredoxin + NADH (R02000, EC 1.18.1.3). Catalysed by 3-phenylpropionate/trans-cinnamate dioxygenase ferredoxin reductase component: RAS12_25475.

[Modules complete in this genome]
  beta-Oxidation, acyl-CoA synthesis (M00086)
  beta-Oxidation (M00087)
